Chloroalkane and chloroalkene degradation - Desulfocapsa sulfexigens
KEGG pathway dsf00625
Organism: Desulfocapsa sulfexigens (Prokaryotes > Bacteria > Thermodesulfobacteriota > Desulfocapsa)
Genes are placed on KEGG's reference pathway by orthology. The organism may not use every step.
Class: Metabolism > Xenobiotics biodegradation and metabolism

Reactions
trans-3-Chloro-2-propene-1-ol => trans-3-Chloroallyl aldehyde. trans-3-Chloro-2-propene-1-ol + NAD+ <=> trans-3-Chloroallyl aldehyde + NADH + H+ (R05233, EC 1.1.1.1). Catalysed by acetaldehyde dehydrogenase / alcohol dehydrogenase: UWK_01179.
cis-3-Chloro-2-propene-1-ol => cis-3-Chloroallyl aldehyde. cis-3-Chloro-2-propene-1-ol + NAD+ <=> cis-3-Chloroallyl aldehyde + NADH + H+ (R05234, EC 1.1.1.1). Catalysed by acetaldehyde dehydrogenase / alcohol dehydrogenase: UWK_01179.
Acetylene => Ethylene. Acetylene + Reduced ferredoxin + 2 H+ + ATP + H2O <=> Ethylene + Oxidized ferredoxin + ADP + Orthophosphate (R05496, EC 1.18.6.1). Catalysed by nitrogenase molybdenum-iron protein alpha chain: UWK_00336; nitrogenase iron protein NifH: UWK_00333; nitrogenase molybdenum-iron protein beta chain: UWK_00337.
